MapMan bin: Chromatin organisation > post-translational histone modification > histone lysine methylation > JmjC group histone demethylase activities > histone demethylase (PKDM11)
Species: Durio zibethinus
Database: MapMan bin assignment (PLAZA 5.0)
Identifier: 12.3.3.8.7
Parent bin: Chromatin organisation > post-translational histone modification > histone lysine methylation > JmjC group histone demethylase activities

Genes assigned to this bin (1):
- Duzib205G0761
